# Folate biosynthesis - Flavobacterium flavipigmentatum
KEGG pathway ffv00790
Organism: Flavobacterium flavipigmentatum (Prokaryotes > Bacteria > Bacteroidota > Flavobacterium)
Genes are placed on KEGG's reference pathway by orthology. The organism may not use every step.
Class: Metabolism > Metabolism of cofactors and vitamins

## Tetrahydrofolate biosynthesis, GTP => THF (module M00126, partly present)
1) GTP => Formamidopyrimidine nucleoside triphosphate. GTP + H2O <=> Formamidopyrimidine nucleoside triphosphate (R00428, EC 3.5.4.16). Catalysed by GTP cyclohydrolase IA: folE (LNP22_10650), folE (LNP22_14745).
2) Formamidopyrimidine nucleoside triphosphate => 2,5-Diaminopyrimidine nucleoside triphosphate. Formamidopyrimidine nucleoside triphosphate + H2O <=> 2,5-Diaminopyrimidine nucleoside triphosphate + Formate (R05046, EC 3.5.4.16). Catalysed by GTP cyclohydrolase IA: folE.
3) 2,5-Diaminopyrimidine nucleoside triphosphate <=> 2,5-Diamino-6-(5'-triphosphoryl-3',4'-trihydroxy-2'-oxopentyl)-amino-4-oxopyrimidine (R05048, EC 3.5.4.16). Catalysed by GTP cyclohydrolase IA: folE.
4) 2,5-Diamino-6-(5'-triphosphoryl-3',4'-trihydroxy-2'-oxopentyl)-amino-4-oxopyrimidine => 7,8-Dihydroneopterin 3'-triphosphate. 7,8-Dihydroneopterin 3'-triphosphate + H2O <=> 2,5-Diamino-6-(5'-triphosphoryl-3',4'-trihydroxy-2'-oxopentyl)-amino-4-oxopyrimidine (R04639, EC 3.5.4.16). Catalysed by GTP cyclohydrolase IA: folE.
5) 7,8-Dihydroneopterin 3'-triphosphate => Dihydroneopterin phosphate. Reaction R04638. No gene is listed for this step.
6) Dihydroneopterin phosphate => 7,8-Dihydroneopterin. Reaction R04621. No gene is listed for this step.
Alternative to steps 5-6: 7,8-Dihydroneopterin 3'-triphosphate => 7,8-Dihydroneopterin. 7,8-Dihydroneopterin 3'-triphosphate + 3 H2O <=> 7,8-Dihydroneopterin + 3 Orthophosphate (R04620, EC 3.1.3.1). Catalysed by alkaline phosphatase: LNP22_14675.
7) 7,8-Dihydroneopterin => 6-(Hydroxymethyl)-7,8-dihydropterin. 7,8-Dihydroneopterin <=> Glycolaldehyde + 6-(Hydroxymethyl)-7,8-dihydropterin (R03504, EC 4.1.2.25). Catalysed by 7,8-dihydroneopterin aldolase/epimerase/oxygenase: folB (LNP22_05150).
8) 6-(Hydroxymethyl)-7,8-dihydropterin => 6-Hydroxymethyl-7,8-dihydropterin diphosphate. Reaction R03503. No gene is listed for this step.
9) From the product of step 7: 6-(Hydroxymethyl)-7,8-dihydropterin => Dihydropteroate. 6-(Hydroxymethyl)-7,8-dihydropterin + 4-Aminobenzoate <=> Dihydropteroate + H2O (R03066, EC 2.5.1.15). Catalysed by dihydropteroate synthase: folP (LNP22_12170).
10) From the product of step 8: 6-Hydroxymethyl-7,8-dihydropterin diphosphate => Dihydropteroate. 6-Hydroxymethyl-7,8-dihydropterin diphosphate + 4-Aminobenzoate <=> Diphosphate + Dihydropteroate (R03067, EC 2.5.1.15). Catalysed by dihydropteroate synthase: folP.
11) Dihydropteroate => Dihydrofolate. ATP + Dihydropteroate + L-Glutamate <=> ADP + Orthophosphate + Dihydrofolate (R02237, EC 6.3.2.12, 6.3.2.17). Catalysed by dihydrofolate synthase / folylpolyglutamate synthase: LNP22_02670.
12) Dihydrofolate <=> Tetrahydrofolate. Tetrahydrofolate + NAD+ <=> Dihydrofolate + NADH + H+ (R00936, EC 1.5.1.3). Catalysed by dihydrofolate reductase: LNP22_07175. Alternatively: Tetrahydrofolate + NADP+ <=> Dihydrofolate + NADPH + H+ (R00939, EC 1.5.1.3). Catalysed by dihydrofolate reductase: LNP22_07175.

## PreQ1 biosynthesis, GTP => 7-Aminomethyl-7-deazaguanine (module M00988, partly present)
1) GTP => Formamidopyrimidine nucleoside triphosphate. Reaction R00428 (folE), as in step 1 of module M00126.
2) Formamidopyrimidine nucleoside triphosphate => 2,5-Diaminopyrimidine nucleoside triphosphate. Reaction R05046 (folE), as in step 2 of module M00126.
3) 2,5-Diaminopyrimidine nucleoside triphosphate => 2,5-Diamino-6-(5'-triphosphoryl-3',4'-trihydroxy-2'-oxopentyl)-amino-4-oxopyrimidine. Reaction R05048 (folE), as in step 3 of module M00126.
4) 2,5-Diamino-6-(5'-triphosphoryl-3',4'-trihydroxy-2'-oxopentyl)-amino-4-oxopyrimidine => 7,8-Dihydroneopterin 3'-triphosphate. Reaction R04639 (folE), as in step 4 of module M00126.
5) 7,8-Dihydroneopterin 3'-triphosphate => 6-Carboxy-5,6,7,8-tetrahydropterin. 7,8-Dihydroneopterin 3'-triphosphate + H2O <=> 6-Carboxy-5,6,7,8-tetrahydropterin + Acetaldehyde + Triphosphate (R09959, EC 4.1.2.50). Catalysed by 6-pyruvoyltetrahydropterin/6-carboxytetrahydropterin synthase: LNP22_01685, LNP22_03445.
6) 6-Carboxy-5,6,7,8-tetrahydropterin => 7-Carboxy-7-carbaguanine. 6-Carboxy-5,6,7,8-tetrahydropterin <=> 7-Carboxy-7-carbaguanine + Ammonia (R10002, EC 4.3.99.3). Catalysed by 7-carboxy-7-deazaguanine synthase: LNP22_02930.
7) 7-Carboxy-7-carbaguanine => 7-Cyano-7-carbaguanine. Reaction R09978. No gene is listed for this step.
8) 7-Cyano-7-carbaguanine => 7-Aminomethyl-7-carbaguanine. Reaction R07605. No gene is listed for this step.

## Further reactions
GTP => 2,5-Diamino-6-(5-phospho-D-ribosylamino)pyrimidin-4(3H)-one. GTP + 4 H2O <=> Formate + 2,5-Diamino-6-(5-phospho-D-ribosylamino)pyrimidin-4(3H)-one + 2 Orthophosphate (R00425, EC 3.5.4.25). Catalysed by 3,4-dihydroxy 2-butanone 4-phosphate synthase / GTP cyclohydrolase II: ribB (LNP22_09950).
7,8-Dihydroneopterin 3'-triphosphate => 6-Pyruvoyltetrahydropterin. 7,8-Dihydroneopterin 3'-triphosphate <=> 6-Pyruvoyltetrahydropterin + Triphosphate (R04286, EC 4.2.3.12). Catalysed by 6-pyruvoyltetrahydropterin/6-carboxytetrahydropterin synthase: LNP22_01685, LNP22_03445.
Adenylated molybdopterin => Molybdoenzyme molybdenum cofactor. Adenylated molybdopterin + Molybdate <=> Molybdoenzyme molybdenum cofactor + AMP + H2O (R09735, EC 2.10.1.1). Catalysed by molybdopterin molybdotransferase: LNP22_17650.
7,8-Dihydroneopterin => 7,8-Dihydroxanthopterin. 7,8-Dihydroneopterin + Oxygen <=> 7,8-Dihydroxanthopterin + Formate + Glycolaldehyde (R11037, EC 1.13.11.81). Catalysed by 7,8-dihydroneopterin aldolase/epimerase/oxygenase: folB.
7,8-Dihydroneopterin <=> 7,8-Dihydromonapterin (R11073, EC 5.1.99.8). Catalysed by 7,8-dihydroneopterin aldolase/epimerase/oxygenase: folB.
Dihydrofolate <=> Folate. Dihydrofolate + NAD+ <=> Folate + NADH + H+ (R02235, EC 1.5.1.3). Catalysed by dihydrofolate reductase: LNP22_07175.
Folate => Tetrahydrofolate. Tetrahydrofolate + 2 NAD+ <=> Folate + 2 NADH + 2 H+ (R00937, EC 1.5.1.3). Catalysed by dihydrofolate reductase: LNP22_07175.
Tetrahydrofolate <=> THF-L-glutamate. ATP + Tetrahydrofolate + L-Glutamate <=> ADP + Orthophosphate + THF-L-glutamate (R00942, EC 6.3.2.17). Catalysed by dihydrofolate synthase / folylpolyglutamate synthase: LNP22_02670.
Folate => Tetrahydrofolate. Tetrahydrofolate + 2 NADP+ <=> Folate + 2 NADPH + 2 H+ (R00940, EC 1.5.1.3). Catalysed by dihydrofolate reductase: LNP22_07175.
Dihydrofolate <=> Folate. Dihydrofolate + NADP+ <=> Folate + NADPH + H+ (R02236, EC 1.5.1.3). Catalysed by dihydrofolate reductase: LNP22_07175.
Tetrahydrobiopterin => 4a-Hydroxytetrahydrobiopterin. L-Phenylalanine + Tetrahydrobiopterin + Oxygen <=> L-Tyrosine + 4a-Hydroxytetrahydrobiopterin (R07211, EC 1.14.16.1). Catalysed by phenylalanine-4-hydroxylase: LNP22_09375.
7,8-Dihydrobiopterin => Tetrahydrobiopterin. Tetrahydrobiopterin + NADP+ <=> 7,8-Dihydrobiopterin + NADPH + H+ (R11765, EC 1.5.1.3). Catalysed by dihydrofolate reductase: LNP22_07175.
Molybdoenzyme molybdenum cofactor => Guanylyl molybdenum cofactor. Molybdoenzyme molybdenum cofactor + GTP <=> Guanylyl molybdenum cofactor + Diphosphate (R11581, EC 2.7.7.77). Catalysed by molybdenum cofactor guanylyltransferase: LNP22_17645.
Chorismate => 4-Amino-4-deoxychorismate. Chorismate + L-Glutamine <=> 4-Amino-4-deoxychorismate + L-Glutamate (R01716, EC 2.6.1.85). Catalysed by para-aminobenzoate synthetase component I: LNP22_10120.
THF-polyglutamate <=> THF-polyglutamate. ATP + THF-polyglutamate(n) + L-Glutamate <=> ADP + Orthophosphate + THF-polyglutamate(n+1) (R04241, EC 6.3.2.17). Catalysed by dihydrofolate synthase / folylpolyglutamate synthase: LNP22_02670.
